Nitrogen metabolism in Nocardia uniformis NBRC 13702
Subsystem of EMBL GEMs Nocardia uniformis NBRC 13702, a genome-scale metabolic model of Nocardia uniformis NBRC 13702. It holds 10 reactions and 12 genes.
The model file names no subsystems; reactions are grouped by the subsystem or pathway that their identifiers have in BiGG, VMH, KEGG or MetaCyc, so a group may be only a fragment of its pathway.

1. Agmatine deaminase (AGMDA), EC 3.5.3.12
   Agmatine + H2O → H+ + Ammonium + N-Carbamoylputrescine  (cytosol)
   Genes: WP_067525700.1

2. N-carbamoylputrescine amidohydrolase (CBPAH)
   2 H+ + 2 H2O + N-Carbamoylputrescine → Bicarbonate + Ammonium + Putrescine  (cytosol)
   Genes: WP_067526227.1

3. Allantoinase (ALLTN), EC 3.5.2.5
   Allantoin + H2O → Allantoate + H+  (cytosol)
   Genes: WP_067520440.1 or WP_067527608.1 or WP_067528021.1

4. Carboxylic acid dissociation (H2CO3D)
   CO2 + H2O ⇌ Carbonic acid  (cytosol)
   Genes: WP_067517345.1 or WP_067521339.1

5. Nitric oxide dioxygenase (NODOx), EC 1.14.12.17
   Nicotinamide adenine dinucleotide - reduced + 2 Nitric oxide + 2 O2 → H+ + Nicotinamide adenine dinucleotide + 2 Nitrate  (cytosol)
   Genes: WP_067528436.1

6. Ferredoxin-nitrate reductase (NAR_syn), EC 1.7.7.2
   2 H+ + Nitrate + 2 Reduced ferredoxin → H2O + Nitrite + 2 Oxidized ferredoxin  (cytosol)
   Genes: WP_067528194.1

7. Nitrite reductase (NADH) (NTRIRx)
   4 H+ + 3 Nicotinamide adenine dinucleotide - reduced + Nitrite → H2O + 3 Nicotinamide adenine dinucleotide + Ammonium hydroxide  (cytosol)
   Genes: WP_067522979.1 and WP_067522980.1 and WP_067523442.1

8. Nitrite reductase (NADPH) (NTRIRy), EC 1.7.1.4
   4 H+ + 3 Nicotinamide adenine dinucleotide phosphate - reduced + Nitrite → H2O + 3 Nicotinamide adenine dinucleotide phosphate + Ammonium hydroxide  (cytosol)
   Genes: WP_067522979.1 and WP_067522980.1 and WP_067523442.1

9. Nitric oxide dioxygenase (NODOy), EC 1.14.12.17
   Nicotinamide adenine dinucleotide phosphate - reduced + 2 Nitric oxide + 2 O2 → H+ + Nicotinamide adenine dinucleotide phosphate + 2 Nitrate  (cytosol)
   Genes: WP_067528436.1

10. Ureidoglycolate hydrolase (UGLYCH), EC 3.5.3.19
   2 H+ + H2O + (-)-Ureidoglycolate → CO2 + Glyoxylate + 2 Ammonium  (cytosol)

Genes: WP_067525700.1, WP_067520440.1, WP_067527608.1, WP_067528021.1, WP_067526227.1, WP_067517345.1, WP_067521339.1, WP_067528194.1, WP_067528436.1, WP_067522979.1, WP_067522980.1, WP_067523442.1